One subsystem of KBase model GCF_000192845.1, a genome-scale metabolic model of Sphingobacterium sp. 21: 20 reactions and 32 genes.
The model file names no subsystems; reactions are grouped by the subsystem or pathway that their identifiers have in BiGG, VMH, KEGG or MetaCyc, so a group may be only a fragment of its pathway.

1. ATP:oxaloacetate carboxy-lyase (transphosphorylating;phosphoenolpyruvate-forming), EC 4.1.1.49
   ATP + Oxaloacetate -> ADP + CO2 + Phosphoenolpyruvate  (cytosol)
   Genes: SPH21_RS15015

2. ATP:pyruvate 2-O-phosphotransferase, EC 2.7.1.40
   ATP + Pyruvate <-> ADP + Phosphoenolpyruvate + H+  (cytosol)
   Genes: SPH21_RS06665

3. 2-phospho-D-glycerate hydro-lyase (phosphoenolpyruvate-forming), EC 4.2.1.11
   2-Phospho-D-glycerate <-> H2O + Phosphoenolpyruvate  (cytosol)
   Genes: SPH21_RS01635

4. D-Glyceraldehyde-3-phosphate:NAD+ oxidoreductase(phosphorylating), EC 1.2.1.12, 1.2.1.59
   NAD + Phosphate + Glyceraldehyde3-phosphate <-> NADH + H+ + 1,3-Bisphospho-D-glycerate  (cytosol)
   Genes: SPH21_RS00335 and SPH21_RS16200 and SPH21_RS19325 and SPH21_RS25060

5. ATP:3-phospho-D-glycerate 1-phosphotransferase, EC 2.7.2.3
   ATP + 3-Phosphoglycerate <-> ADP + 1,3-Bisphospho-D-glycerate  (cytosol)
   Genes: SPH21_RS00325

6. 3-Phospho-D-glyceroyl phosphate phosphohydrolase, EC 3.6.1.7
   H2O + 1,3-Bisphospho-D-glycerate -> Phosphate + H+ + 3-Phosphoglycerate  (cytosol)
   Genes: SPH21_RS05600

7. 2-Phospho-D-glycerate 2,3-phosphomutase, EC 5.4.2.1, 5.4.2.11, 5.4.2.12
   2-Phospho-D-glycerate <-> 3-Phosphoglycerate  (cytosol)
   Genes: SPH21_RS14870

8. D-glyceraldehyde-3-phosphate aldose-ketose-isomerase, EC 5.3.1.1
   Glyceraldehyde3-phosphate <-> Glycerone-phosphate  (cytosol)
   Genes: SPH21_RS15155

9. glycogen synthase (ADPGlc), EC 2.4.1.21
   ADPglucose + glycogen(n-1) <-> ADP + Glycogen  (cytosol)
   Genes: SPH21_RS25285

10. Ethanol:NAD+ oxidoreductase, EC 1.1.1.1, 1.1.1.71
   NAD + Ethanol <-> NADH + H+ + Acetaldehyde  (cytosol)
   Genes: SPH21_RS23605 and SPH21_RS04825 and SPH21_RS03300 and SPH21_RS05230

11. Acetaldehyde:NAD+ oxidoreductase, EC 1.2.1.3, 1.2.1.5
   H2O + NAD + Acetaldehyde -> NADH + Acetate + 2 H+  (cytosol)
   Genes: SPH21_RS03290

12. Acetate:CoA ligase (AMP-forming), EC 6.2.1.1
   ATP + CoA + Acetate <-> PPi + AMP + Acetyl-CoA + H+  (cytosol)
   Genes: SPH21_RS25495

13. acetyl-CoA:enzyme N6-(dihydrolipoyl)lysine S-acetyltransferase, EC 2.3.1.12
   Acetyl-CoA + Dihydrolipoamide <-> CoA + S-Acetyldihydrolipoamide  (cytosol)
   Genes: SPH21_RS05650

14. 2-(alpha-Hydroxyethyl)thiamine diphosphate:lipoamide, EC 1.2.4.1
   Lipoamide + 2-Hydroxyethyl-ThPP <-> TPP + S-Acetyldihydrolipoamide  (cytosol)
   Genes: SPH21_RS06445 and SPH21_RS05645

15. pyruvate:thiamin diphosphate acetaldehydetransferase (decarboxylating), EC 1.2.4.1, 2.2.1.6, 4.1.1.1
   Pyruvate + TPP + H+ -> CO2 + 2-Hydroxyethyl-ThPP  (cytosol)
   Genes: (SPH21_RS11275 and SPH21_RS11265) or (SPH21_RS06445 and SPH21_RS05645)

16. alpha-D-Glucose 1-phosphate 1,6-phosphomutase, EC 5.4.2.2, 5.4.2.5
   Glucose-1-phosphate <-> D-glucose-6-phosphate  (cytosol)
   Genes: SPH21_RS09965

17. alpha-D-Glucose 6-phosphate ketol-isomerase, EC 5.1.3.15, 5.3.1.9
   D-glucose-6-phosphate <-> beta-D-Glucose 6-phosphate  (cytosol)
   Genes: SPH21_RS03360

18. beta-D-Glucose 6-phosphate ketol-isomerase, EC 5.3.1.9
   beta-D-Glucose 6-phosphate <-> D-fructose-6-phosphate  (cytosol)
   Genes: SPH21_RS03360

19. ATP:beta-D-glucose 6-phosphotransferase, EC 2.7.1.1, 2.7.1.2
   ATP + beta-D-Glucose <-> ADP + H+ + beta-D-Glucose 6-phosphate  (cytosol)
   Genes: SPH21_RS25180 and SPH21_RS11090 and SPH21_RS15585

20. D-glucose 1-epimerase, EC 5.1.3.3
   D-Glucose <-> beta-D-Glucose  (cytosol)
   Genes: SPH21_RS09785 and SPH21_RS05025 and SPH21_RS02960 and SPH21_RS06635

Subsystem: Glycolysis / Gluconeogenesis